Ethanolamine degradation in Azospirillum thermophilum

Class: Amine and polyamine degradation. Proteins placed by automatic annotation (unreviewed entries).

Member: ethanolamine ammonia-lyase (EC 4.3.1.7). Genes: eutB (DEW08_23470, A0A2S2CWV2), eutC (DEW08_23465, A0A2S2CWX7)
  ethanolamine = acetaldehyde + NH4(+) [RHEA:15313]
